Organism: Lolium perenne
Source: MapMan bin assignment (PLAZA 5.0)

Component (1):
V3.Lp_chr3_0G24986

MapMan bin: DNA damage response > mismatch repair (MMR) > MLH1-PMS1 heterodimer
Identifier: 14.7.2
Parent bin: DNA damage response > mismatch repair (MMR)
Child terms with annotated genes: DNA damage response > mismatch repair (MMR) > MLH1-PMS1 heterodimer > component MLH1 (1)
